Protein translocation > chloroplast > outer envelope TOC translocation system
Brassica oleracea, MapMan bin assignment (PLAZA 5.0)

Identifier: 23.1.2
Parent bin: Protein translocation > chloroplast
Child terms with annotated genes: Protein translocation > chloroplast > outer envelope TOC translocation system > translocation channel (Toc75-III) (2); Protein translocation > chloroplast > outer envelope TOC translocation system > receptor GTPase (Toc90/120/132/159) (7); Protein translocation > chloroplast > outer envelope TOC translocation system > receptor GTPase (Toc33/Toc34) (4); Protein translocation > chloroplast > outer envelope TOC translocation system > preprotein receptor (Toc64-III) (2); Protein translocation > chloroplast > outer envelope TOC translocation system > regulatory factor (Toc12) (3); Protein translocation > chloroplast > outer envelope TOC translocation system > regulatory kinase (KOG1) (3)

Protein translocation > chloroplast > outer envelope TOC translocation system > translocation channel (Toc75-III) (2):
BolC3t19366H, BolC9t58015H

Protein translocation > chloroplast > outer envelope TOC translocation system > receptor GTPase (Toc90/120/132/159) (7):
BolC2t09949H, BolC3t13252H, BolC3t13364H, BolC5t33721H, BolC5t33722H, BolC9t53135H, BolC9t58457H

Protein translocation > chloroplast > outer envelope TOC translocation system > receptor GTPase (Toc33/Toc34) (4):
- BolC8t52853H
- BolC5t28888H
- BolC9t59927H
- BolC3t12791H

Protein translocation > chloroplast > outer envelope TOC translocation system > preprotein receptor (Toc64-III) (2):
- BolC3t17222H
- BolC6t35435H

Protein translocation > chloroplast > outer envelope TOC translocation system > regulatory factor (Toc12) (3):
BolC6t40375H BolC2t09685H BolC6t38126H

Protein translocation > chloroplast > outer envelope TOC translocation system > regulatory kinase (KOG1) (3):
- BolC3t21052H
- BolC1t00669H
- BolC3t21053H
